Intestinal immune network for IgA production - Chroicocephalus ridibundus (black-headed gull)
KEGG pathway crid04672
Organism: Chroicocephalus ridibundus (black-headed gull) (Eukaryotes > Animals > Birds > other Neoaves)
Derived from the reference map by orthology, which does not show that the pathway is active here.
Only part of this genome's gene assignments is listed here.
Class: Organismal Systems > Immune system

The intestine is the largest lymphoid tissue in the body. One striking feature of intestinal immunity is its ability to generate great amounts of noninflammatory immunoglobulin A (IgA) antibodies that serve as the first line of defense against microorganisms. The basic map of IgA production includes induction of mucosal B cells in the Peyer's patches, circulation through the bloodstream and homing to intestinal mucosa of IgA-commited plasma cells, and local antibody production for export across the intestinal membranes. Multiple cytokines, including TGF-{beta}, IL-10, IL-4, IL-5, and IL-6, are required to promote IgA class switching and terminal differentiation process of the B cells. Secreted IgA promotes immune exclusion by entrapping dietary antigens and microorganisms in the mucus and functions for neutralization of toxins and pathogenic microbes.

[Interactions and regulation (reference wiring, genes placed by orthology)]
CD80/CD86 activates CD28 by binding.
TNFSF13B activates TNFRSF13B, TNFRSF17 and TNFRSF13C by binding.
MADCAM1 binds ITGA4/134509812 [ITGB7].
CXCL12 binds CXCR4.
CCL28 binds CCR10.
CD40LG activates CD40 by binding.
ICOSLG activates 134518482 [ICOS] by binding.
IL15 binds IL15RA.

[Genes]
CD40 (134522372): (RefSeq) tumor necrosis factor receptor superfamily member 5 [K03160]
CD40LG (134520688): (RefSeq) CD40 ligand [K03161]
CCR9 (134510629): (RefSeq) C-C chemokine receptor type 9 [K04184]
CCR10 (134524673): C-C chemokine receptor type 10 [K04185]
CXCR4 (134518449): (RefSeq) C-X-C chemokine receptor type 4 [K04189]
MAP3K14 (134524454): mitogen-activated protein kinase kinase kinase 14 [K04466; EC 2.7.11.25]
IL15RA (134510431): (RefSeq) interleukin-15 receptor subunit alpha [K05074]
TNFRSF13B (134519536): (RefSeq) tumor necrosis factor receptor superfamily member 13B [K05150]
TNFRSF13C (134510446): (RefSeq) tumor necrosis factor receptor superfamily member 13C isoform X1 [K05151]
TNFRSF17 (134519797): (RefSeq) tumor necrosis factor receptor superfamily member 17 [K05153]
IL6 (134510572): interleukin 6 [K05405]
CD80 (134521606): (RefSeq) T-lymphocyte activation antigen CD80 [K05412]
CD86 (134523994): (RefSeq) LOW QUALITY PROTEIN: T-lymphocyte activation antigen CD86 [K05413]
134522141: interleukin 5 [K05428]
IL4 (134522140): interleukin 4 [K05430]
IL15 (134515947): interleukin 15 [K05433]
IL10 (134525569): interleukin 10 [K05443]
TNFSF13B (134520704): (RefSeq) tumor necrosis factor ligand superfamily member 13B [K05476]
CCL28 (134508694): C-C motif chemokine 28 [K05513]
CD28 (134518491): (RefSeq) T-cell-specific surface glycoprotein CD28 isoform X1 [K06470]
ITGA4 (134518077): (RefSeq) integrin alpha-4 isoform X1 [K06483]
134509812: integrin beta 7 [K06590]
ICOSLG (134519814): (RefSeq) ICOS ligand [K06710]
134518482: inducible T-cell costimulator-like [K06713]
MADCAM1 (134526367): mucosal vascular addressin cell adhesion molecule 1 [K06779]
CXCL12 (134517238): C-X-C motif chemokine 12 [K10031]
AICDA (134510119): activation-induced cytidine deaminase [K10989; EC 3.5.4.38]
